Organism: Chryseolinea soli. Proteins placed by automatic annotation (unreviewed entries).

Sub-pathway: XMP from IMP
Step 1 of 1: IMP dehydrogenase (EC 1.1.1.205). Genes: guaB (D4L85_11050, A0A385T073)
  IMP + NAD(+) + H2O = XMP + NADH + H(+) [RHEA:11708]

Pathway: XMP biosynthesis via de novo pathway (purine metabolism) in Chryseolinea soli.
